Organism: Lentzea xinjiangensis. Proteins placed by automatic annotation (unreviewed entries).

Sub-pathway: CDP-diacylglycerol from sn-glycerol 3-phosphate
Step 3 of 3: phosphatidate cytidylyltransferase (EC 2.7.7.41). Genes: SAMN05216188_14211 (A0A1H9WSP2)
  a 1,2-diacyl-sn-glycero-3-phosphate + CTP + H(+) = a CDP-1,2-diacyl-sn-glycerol + diphosphate [RHEA:16229]

Pathway: CDP-diacylglycerol biosynthesis (phospholipid metabolism) in Lentzea xinjiangensis.
